Organism: Erigeron canadensis
Source: MapMan bin assignment (PLAZA 5.0)

Genes assigned to this bin (1):
- ECA246G2868

MapMan bin: DNA damage response > mismatch repair (MMR) > MSH2-x mismatch repair heterodimer components > component MSH2
Identifier: 14.7.1.1
Parent bin: DNA damage response > mismatch repair (MMR) > MSH2-x mismatch repair heterodimer components
